Tyrosine, Tryptophan, and Phenylalanine Metabolism in Arenibacter certesii DSM 19833
Subsystem of EMBL GEMs Arenibacter certesii DSM 19833, a genome-scale metabolic model of Arenibacter certesii DSM 19833. It holds 20 reactions and 20 genes.
The model file names no subsystems; reactions are grouped by the subsystem or pathway that their identifiers have in BiGG, VMH, KEGG or MetaCyc, so a group may be only a fragment of its pathway.

1. 3-deoxy-D-arabino-heptulosonate 7-phosphate synthetase (DDPA), EC 2.5.1.54
   D-Erythrose 4-phosphate + H2O + Phosphoenolpyruvate → 2-Dehydro-3-deoxy-D-arabino-heptonate 7-phosphate + Phosphate  (cytosol)
   Genes: WP_026813788.1

2. 3-dehydroquinate synthase (DHQS), EC 4.2.3.4
   2-Dehydro-3-deoxy-D-arabino-heptonate 7-phosphate → 3-Dehydroquinate + Phosphate  (cytosol)
   Genes: WP_026814024.1 or WP_034234835.1

3. 3-dehydroquinate dehydratase, irreversible (DHQTi), EC 4.2.1.10
   3-Dehydroquinate → 3-Dehydroshikimate + H2O  (cytosol)
   Genes: WP_026812891.1

4. Shikimate dehydrogenase (SHK3Dr), EC 1.1.1.282
   3-Dehydroshikimate + H+ + NADPH ⇌ NADP+ + Shikimate  (cytosol)
   Genes: WP_026812722.1

5. Shikimate kinase (SHKK), EC 2.7.1.71
   ATP + Shikimate → ADP + H+ + Shikimate 5-phosphate  (cytosol)
   Genes: WP_026814333.1

6. 3-phosphoshikimate 1-carboxyvinyltransferase (PSCVT), EC 2.5.1.19
   Phosphoenolpyruvate + Shikimate 5-phosphate ⇌ 5-O-(1-Carboxyvinyl)-3-phosphoshikimate + Phosphate  (cytosol)
   Genes: WP_026813793.1

7. Chorismate synthase (CHORS), EC 4.2.3.5
   5-O-(1-Carboxyvinyl)-3-phosphoshikimate → Chorismate + Phosphate  (cytosol)
   Genes: WP_026813037.1

8. Anthranilate synthase (ANS), EC 4.1.3.27
   Chorismate + L-Glutamine → Anthranilate + L-Glutamate + H+ + Pyruvate  (cytosol)
   Genes: WP_026813504.1 or WP_026813506.1

9. Anthranilate phosphoribosyltransferase (ANPRT), EC 2.4.2.18
   Anthranilate + 5-Phospho-alpha-D-ribose 1-diphosphate → Diphosphate + N-(5-Phospho-D-ribosyl)anthranilate  (cytosol)
   Genes: WP_026813504.1 or WP_026813506.1

10. Phosphoribosylanthranilate isomerase (irreversible) (PRAIi), EC 5.3.1.24
   N-(5-Phospho-D-ribosyl)anthranilate → 1-(2-Carboxyphenylamino)-1-deoxy-D-ribulose 5-phosphate  (cytosol)
   Genes: WP_034235235.1

11. Indole-3-glycerol-phosphate synthase (IGPS), EC 4.1.1.48
   1-(2-Carboxyphenylamino)-1-deoxy-D-ribulose 5-phosphate + H+ → C'-(3-Indolyl)-glycerol 3-phosphate + CO2 + H2O  (cytosol)
   Genes: WP_026813507.1 or WP_034235235.1

12. Tryptophan synthase (indoleglycerol phosphate) (TRPS1), EC 4.2.1.20
   C'-(3-Indolyl)-glycerol 3-phosphate + L-Serine → Glyceraldehyde 3-phosphate + H2O + L-Tryptophan  (cytosol)
   Genes: WP_026813510.1 or (WP_026813509.1 and WP_026813510.1)

13. Tryptophan synthase (indoleglycerol phosphate) (TRPS3), EC 4.2.1.20
   C'-(3-Indolyl)-glycerol 3-phosphate → Glyceraldehyde 3-phosphate + Indole  (cytosol)
   Genes: WP_026813510.1

14. Tryptophan synthase (indole) (TRPS2), EC 4.2.1.20
   Indole + L-Serine → H2O + L-Tryptophan  (cytosol)
   Genes: WP_026813509.1

15. Phenylalanine transaminase (PHETA1), EC 2.6.1.9
   2-Oxoglutarate + L-Phenylalanine ⇌ L-Glutamate + Phenylpyruvate  (cytosol)
   Genes: WP_026812169.1 or WP_026813606.1 or WP_026813786.1 or WP_026815214.1

16. Tyrosine transaminase (TYRTA), EC 2.6.1.1, 2.6.1.5, 2.6.1.57
   2-Oxoglutarate + L-Tyrosine ⇌ 3-(4-Hydroxyphenyl)pyruvate + L-Glutamate  (cytosol)
   Genes: WP_026812169.1 or WP_026813606.1 or WP_026813786.1

17. Indolepyruvate ferredoxin oxidoreductase (phenylpyvurate) (IOR2b)
   CoA + Phenylpyruvate + Ferredoxin (oxidized form 4:2) ⇌ CO2 + H+ + Phenylacetyl-CoA + Ferredoxin (reduced form 4:2)  (cytosol)

18. Chorismate mutase (CHORM), EC 5.4.99.5
   Chorismate → Prephenate  (cytosol)
   Genes: WP_026813785.1 or WP_026813788.1

19. Prephenate dehydrogenase (PPND), EC 1.3.1.12
   NAD+ + Prephenate → 3-(4-Hydroxyphenyl)pyruvate + CO2 + NADH  (cytosol)
   Genes: WP_026813787.1

20. Prephenate dehydratase (PPNDH), EC 4.2.1.91
   H+ + Prephenate → CO2 + H2O + Phenylpyruvate  (cytosol)
   Genes: WP_026813785.1